Ubiquinone biosynthesis in Paracoccus sulfuroxidans

Class: Cofactor biosynthesis. Proteins placed by automatic annotation (unreviewed entries).

Member: 4-hydroxybenzoate polyprenyltransferase (EC 2.5.1.39). Genes: ubiA (IQ24_01985, A0A562NQI3)
  all-trans-octaprenyl diphosphate + 4-hydroxybenzoate = 4-hydroxy-3-(all-trans-octaprenyl)benzoate + diphosphate [RHEA:27782]
Member: 2-methoxy-6-polyprenyl-1,4-benzoquinol methylase (EC 2.1.1.201); demethylmenaquinone methyltransferase (EC 2.1.1.163). Genes: ubiE (IQ24_00816, A0A562NXY8)
  a 2-methoxy-6-(all-trans-polyprenyl)benzene-1,4-diol + S-adenosyl-L-methionine = a 5-methoxy-2-methyl-3-(all-trans-polyprenyl)benzene-1,4-diol + S-adenosyl-L-homocysteine + H(+) [RHEA:28286]
  a 2-demethylmenaquinol + S-adenosyl-L-methionine = a menaquinol + S-adenosyl-L-homocysteine + H(+) [RHEA:42640]
Member: 3-demethylubiquinol 3-O-methyltransferase (EC 2.1.1.64); 2-polyprenyl-6-hydroxyphenol methylase (EC 2.1.1.222). Genes: ubiG (IQ24_01262, A0A562NUK6)
  a 3-demethylubiquinol + S-adenosyl-L-methionine = a ubiquinol + S-adenosyl-L-homocysteine + H(+) [RHEA:44380]
  a 3-(all-trans-polyprenyl)benzene-1,2-diol + S-adenosyl-L-methionine = a 2-methoxy-6-(all-trans-polyprenyl)phenol + S-adenosyl-L-homocysteine + H(+) [RHEA:31411]
Other members. Genes: IQ24_03922 (A0A562N878), IQ24_02820 (A0A562NL98), IQ24_00815 (A0A562NXV4)
